Cellular respiration > oxidative phosphorylation > cytochrome c oxidase complex
Tarenaya hassleriana, MapMan bin assignment (PLAZA 5.0)

Identifier: 2.4.5
Parent bin: Cellular respiration > oxidative phosphorylation
Child terms with annotated genes: Cellular respiration > oxidative phosphorylation > cytochrome c oxidase complex > core components (15); Cellular respiration > oxidative phosphorylation > cytochrome c oxidase complex > accessory assembly components (17)

Cellular respiration > oxidative phosphorylation > cytochrome c oxidase complex > core components (15):
- THA.LOC104800344
- THA.LOC104804193
- THA.LOC104816054
- THA.LOC104817816
- THA.LOC109116197
- THA.LOC104810502
- THA.LOC104810651
- THA.LOC104809722
- THA.LOC104827668
- THA.LOC104805381
- THA.LOC104813535
- THA.LOC104824932
- THA.LOC104818040
- THA.LOC104807646
- THA.LOC104813568

Cellular respiration > oxidative phosphorylation > cytochrome c oxidase complex > accessory assembly components (17):
- THA.LOC104808680
- THA.LOC104817358
- THA.LOC104804154
- THA.LOC104815917
- THA.LOC104818076
- THA.LOC104810475
- THA.LOC104807706
- THA.LOC104821366
- THA.LOC104827625
- THA.LOC104821823
- THA.LOC104827049
- THA.LOC104800715
- THA.LOC104811692
- THA.LOC104823804
- THA.LOC104821813
- THA.LOC104817353
- THA.LOC104821828
